Ureide biosynthesis

Organism: Coffea canephora
Source: Plant Reactome R-CCN-1119407; GO: ureide biosynthetic process (GO:0010137)

Inferred computationally, by protein orthology, from the curated rice pathway; names of forms and residue numbers follow that pathway's proteins.

Part of: Nucleotide metabolism

Steps, following the curated links (steps without a link are placed after those that make their inputs):

Step 1: Xanthine dehydrogenase
H2O + NAD+ [cytosol] + xanthine [cytosol] => H+ [cytosol] + NADH [cytosol] + urate [cytosol]
Catalyst: Homologues of xanthine dehydrogenase [cytosol], xanthine dehydrogenase activity (EC 1.17.1.4)
Where:
  xanthine = 9H-xanthine
  urate = 7,9-dihydro-1H-purine-2,6,8(3H)-trione
  Homologues of xanthine dehydrogenase = any of GSCOC_T00018543001, GSCOC_T00018541001
Followed by: step 2

Step 2: Urate oxidase
H2O + O2 + urate [peroxisomal matrix] => 5-hydroxyisouric acid [peroxisomal matrix] + H2O2 [peroxisomal matrix]
Catalyst: GSCOC_T00029660001 [peroxisomal matrix], urate oxidase activity (EC 1.7.3.3)
Followed by: step 3

Step 3: Hydroxyisourate hydrolase
H2O + 5-hydroxyisouric acid [peroxisomal matrix] => 5-hydroxy-2-oxo-4-ureido-2,5-dihydro-1H imidazole-5-carboxylate [peroxisomal matrix]
Catalyst: GSCOC_T00028652001 [peroxisomal matrix], hydroxyisourate hydrolase activity (EC 3.5.2.17)

Step 4: IMP dehydrogenase
H2O + NAD+ [plastid stroma] + IMP [plastid stroma] => NADH [plastid stroma] + XMP [plastid stroma]
Catalyst: GSCOC_T00018559001 [plastid], IMP dehydrogenase activity (EC 1.1.1.205)
Where:
  XMP = 5'-xanthylate(2-)

Step 5: IMP dehydrogenase
H2O + NAD+ [peroxisomal matrix] + IMP [peroxisomal matrix] => NADH [peroxisomal matrix] + XMP [peroxisomal matrix]
Catalyst: GSCOC_T00005301001 [peroxisomal matrix], IMP dehydrogenase activity (EC 1.1.1.205)

Participating genes (6): GSCOC_T00005301001, GSCOC_T00018541001, GSCOC_T00018543001, GSCOC_T00018559001, GSCOC_T00028652001, GSCOC_T00029660001